IRS activation

Organism: Mus musculus
Source: Reactome R-MMU-74713

Inferred computationally, by protein orthology, from the curated human pathway; names of forms and residue numbers follow that pathway's proteins.

Parent pathway: Insulin receptor signalling cascade

Steps in order:

1. Binding of IRS to insulin receptor
IRS1,2 [cytosol] + Insulin:p-6Y-Insulin receptor [plasma membrane] -> IRS:Insulin:p-6Y-Insulin receptor [plasma membrane]
Inhibited by: GRB10:INSR [plasma membrane]
Where:
  IRS1,2 = any of IRS2, IRS1
  Insulin:p-6Y-Insulin receptor = complex of Insulin, p-6Y-insulin receptor
  Insulin = complex of Homologues of 2xHC-INS(25-54), Homologues of 4xHC-INS(90-110)
  Homologues of 2xHC-INS(25-54) = any of 2xHC-INS(25-54) (Ins1), 2xHC-INS(25-54) (Ins2)
  2xHC-INS(25-54) (Ins1): with L-cystine (cross-link) at 31, L-cystine (cross-link) at 43
  2xHC-INS(25-54) (Ins2): with L-cystine (cross-link) at 31, L-cystine (cross-link) at 43
  Homologues of 4xHC-INS(90-110) = any of 4xHC-INS(90-110) (Ins1), 4xHC-INS(90-110) (Ins2)
  4xHC-INS(90-110) (Ins1): with L-cystine (cross-link) at 95, L-cystine (cross-link) at 109, L-cystine (cross-link) at 96
  4xHC-INS(90-110) (Ins2): with L-cystine (cross-link) at 95, L-cystine (cross-link) at 109, L-cystine (cross-link) at 96
  p-6Y-insulin receptor = complex of 2 p-6Y-INSR(763-1382) (Insr), 2 INSR(28-758) (Insr)
  p-6Y-INSR(763-1382) (Insr): with O4'-phospho-L-tyrosine at 999, O4'-phospho-L-tyrosine at 1185, O4'-phospho-L-tyrosine at 1189, O4'-phospho-L-tyrosine at 1190, O4'-phospho-L-tyrosine at 1355, O4'-phospho-L-tyrosine at 1361
  IRS:Insulin:p-6Y-Insulin receptor = complex of IRS1,2, Insulin:p-6Y-Insulin receptor
  GRB10:INSR = complex of GRB10, Insulin:p-6Y-Insulin receptor
Evidence (PubMed): 3166375, 9609109, 15316008
Follows, from another pathway: Autophosphorylation of insulin receptor (in Signaling by Insulin receptor)
Next: step 2

2. Phosphorylation of IRS
ATP [cytosol] + IRS:Insulin:p-6Y-Insulin receptor [plasma membrane] -> ADP [cytosol] + p-Y-IRS:Insulin:p-6Y-Insulin receptor [plasma membrane]
Catalyst: IRS:Insulin:p-6Y-Insulin receptor [plasma membrane], transmembrane receptor protein tyrosine kinase activity (EC 2.7.10.1)
Where:
  p-Y-IRS:Insulin:p-6Y-Insulin receptor = complex of Insulin:p-6Y-Insulin receptor, p-Y-IRS1,p-Y-IRS2
  p-Y-IRS1,p-Y-IRS2 = any of phospho-Irs1 {O4'-phospho-L-tyrosine}, phospho-Irs2
  phospho-Irs2: with O4'-phospho-L-tyrosine
Evidence (PubMed): 16814735
Next: step 3

3. Dissociation of IRS-P from insulin receptor
p-Y-IRS:Insulin:p-6Y-Insulin receptor [plasma membrane] -> Insulin:p-6Y-Insulin receptor [plasma membrane] + p-Y-IRS1,p-Y-IRS2 [cytosol]
Evidence (PubMed): 15069075, 11063744
Leads on, in another pathway, to: GRB2-1:SOS1 binds p-IRS1,p-IRS2 (in SOS-mediated signalling); p-Y-IRS1,p-Y-IRS2 bind PI3K (in IRS-mediated signalling)

Genes (6): Grb10, Ins1, Ins2, Insr, Irs1, Irs2